Toluene degradation - Rathayibacter festucae
KEGG pathway rfs00623
Organism: Rathayibacter festucae (Prokaryotes > Bacteria > Actinomycetota > Rathayibacter)
Genes are placed on KEGG's reference pathway by orthology. The organism may not use every step.
Class: Metabolism > Xenobiotics biodegradation and metabolism

Reactions:
3-Chloro-2-methyldienelactone => 3-Chloro-2-methylmaleylacetate. 3-Chloro-2-methyldienelactone + H2O <=> 3-Chloro-2-methylmaleylacetate (R09220, EC 3.1.1.45). Catalysed by carboxymethylenebutenolidase: C1I64_12105, C1I64_19560.
2-Chloro-5-methyl-cis-dienelactone => 2-Chloro-5-methylmaleylacetate. 2-Chloro-5-methyl-cis-dienelactone + H2O <=> 2-Chloro-5-methylmaleylacetate (R09222, EC 3.1.1.45). Catalysed by carboxymethylenebutenolidase: C1I64_12105, C1I64_19560.
